Membrane Lipid Metabolism in Alteribacillus iranensis DSM 23995
Subsystem of EMBL GEMs Alteribacillus iranensis DSM 23995, a genome-scale metabolic model of Alteribacillus iranensis DSM 23995. It holds 39 reactions and 22 genes.
The model file names no subsystems; reactions are grouped by the subsystem or pathway that their identifiers have in BiGG, VMH, KEGG or MetaCyc, so a group may be only a fragment of its pathway.

1. Acyl-CoA dehydrogenase (octanoyl-CoA) (ACOAD3f), EC 1.3.99.3
   Flavin adenine dinucleotide oxidized + Octanoyl-CoA (n-C8:0CoA) <=> Flavin adenine dinucleotide reduced + Trans-Oct-2-enoyl-CoA  (cytosol)

2. 3-hydroxyacyl-CoA dehydratase (3-hydroxyoctanoyl-CoA) (ECOAH3), EC 4.2.1.74
   (S)-3-Hydroxyoctanoyl-CoA <=> H2O + Trans-Oct-2-enoyl-CoA  (cytosol)
   Genes: WP_091658421.1 or WP_091658445.1 or WP_091659764.1 or WP_091659809.1 or WP_091660284.1 or WP_091660311.1

3. 3-cis-2-trans-enoyl-CoA isomerase (CTECOAI6), EC 5.3.3.8
   Tetradecenoyl-CoA (n-C14:1CoA) <=> Trans-Tetradec-2-enoyl-CoA  (cytosol)
   Genes: WP_091658421.1 or WP_091658445.1 or WP_091659419.1 or WP_091659809.1

4. 3-hydroxyacyl-CoA dehydratase (3-hydroxytetradecanoyl-CoA) (ECOAH6), EC 4.2.1.74
   (S)-3-Hydroxytetradecanoyl-CoA <=> H2O + Trans-Tetradec-2-enoyl-CoA  (cytosol)
   Genes: WP_091658421.1 or WP_091658445.1 or WP_091659764.1 or WP_091659809.1 or WP_091660284.1 or WP_091660311.1

5. 3-cis-2-trans-enoyl-CoA isomerase (CTECOAI7), EC 5.3.3.8
   Hexadecenoyl-CoA (n-C16:1CoA) <=> Trans-Hexadec-2-enoyl-CoA  (cytosol)
   Genes: WP_091658421.1 or WP_091658445.1 or WP_091659419.1 or WP_091659809.1

6. 3-hydroxyacyl-CoA dehydratase (3-hydroxyhexadecanoyl-CoA) (ECOAH7), EC 4.2.1.74
   (S)-3-Hydroxyhexadecanoyl-CoA <=> H2O + Trans-Hexadec-2-enoyl-CoA  (cytosol)
   Genes: WP_091658421.1 or WP_091658445.1 or WP_091659764.1 or WP_091659809.1 or WP_091660284.1 or WP_091660311.1

7. 3-cis-2-trans-enoyl-CoA isomerase (CTECOAI8), EC 5.3.3.8
   Octadecenoyl-CoA (n-C18:1CoA) <=> Trans-Octadec-2-enoyl-CoA  (cytosol)
   Genes: WP_091658421.1 or WP_091658445.1 or WP_091659419.1 or WP_091659809.1

8. 3-hydroxyacyl-CoA dehydratase (3-hydroxyoctadecanoyl-CoA) (ECOAH8), EC 4.2.1.134
   (S)-3-Hydroxyoctadecanoyl-CoA <=> H2O + Trans-Octadec-2-enoyl-CoA  (cytosol)
   Genes: WP_091658421.1 or WP_091658445.1 or WP_091659809.1

9. Acetyl-CoA C-acetyltransferase (ACACT1r), EC 2.3.1.9
   2 Acetyl-CoA <=> Acetoacetyl-CoA + Coenzyme A  (cytosol)
   Genes: WP_091658967.1 or WP_091659036.1 or WP_091659859.1

10. 3-hydroxyacyl-CoA dehydrogenase (acetoacetyl-CoA) (HACD1), EC 1.1.1.35
   Acetoacetyl-CoA + H+ + Nicotinamide adenine dinucleotide - reduced <=> (S)-3-Hydroxybutanoyl-CoA + Nicotinamide adenine dinucleotide  (cytosol)
   Genes: WP_091658969.1

11. 3-hydroxyacyl-CoA dehydratase (3-hydroxybutanoyl-CoA) (ECOAH1), EC 4.2.1.55
   (S)-3-Hydroxybutanoyl-CoA <=> Crotonoyl-CoA + H2O  (cytosol)
   Genes: WP_091658421.1 or WP_091658445.1 or WP_091658696.1 or WP_091659809.1 or WP_091660311.1

12. 3-hydroxyacyl-CoA dehydrogenase (acetoacetyl-CoA) (HACD1i), EC 1.1.1.35
   (S)-3-Hydroxybutanoyl-CoA + Nicotinamide adenine dinucleotide => Acetoacetyl-CoA + H+ + Nicotinamide adenine dinucleotide - reduced  (cytosol)
   Genes: WP_091659419.1

13. Acetyl-CoA C-acyltransferase (butanoyl-CoA) (r) (ACACT2r), EC 2.3.1.9
   Acetyl-CoA + Butanoyl-CoA <=> 3-Oxohexanoyl-CoA + Coenzyme A  (cytosol)
   Genes: WP_091659036.1 or WP_091662848.1

14. 3-hydroxyacyl-CoA dehydrogenase (3-oxohexanoyl-CoA) (HACD2), EC 1.1.1.35
   3-Oxohexanoyl-CoA + H+ + Nicotinamide adenine dinucleotide - reduced <=> (S)-3-Hydroxyhexanoyl-CoA + Nicotinamide adenine dinucleotide  (cytosol)
   Genes: WP_091658969.1 or WP_091663079.1

15. 3-hydroxyacyl-CoA dehydratase (3-hydroxyhexanoyl-CoA) (ECOAH2), EC 4.2.1.74
   (S)-3-Hydroxyhexanoyl-CoA <=> H2O + Trans-Hex-2-enoyl-CoA  (cytosol)
   Genes: WP_091658421.1 or WP_091658445.1 or WP_091659764.1 or WP_091659809.1 or WP_091660284.1 or WP_091660311.1

16. 3-hydroxyacyl-CoA dehydrogenase (3-oxohexanoyl-CoA) (HACD2i), EC 1.1.1.35
   (S)-3-Hydroxyhexanoyl-CoA + Nicotinamide adenine dinucleotide => 3-Oxohexanoyl-CoA + H+ + Nicotinamide adenine dinucleotide - reduced  (cytosol)
   Genes: WP_091659419.1

17. Acetyl-CoA C-acyltransferase (hexanoyl-CoA) (r) (ACACT3r), EC 2.3.1.9
   Acetyl-CoA + Hexanoyl-CoA (n-C6:0CoA) <=> 3-Oxooctanoyl-CoA + Coenzyme A  (cytosol)
   Genes: WP_091662848.1

18. 3-hydroxyacyl-CoA dehydrogenase (3-oxooctanoyl-CoA) (HACD3), EC 1.1.1.35
   3-Oxooctanoyl-CoA + H+ + Nicotinamide adenine dinucleotide - reduced <=> (S)-3-Hydroxyoctanoyl-CoA + Nicotinamide adenine dinucleotide  (cytosol)
   Genes: WP_091658969.1 or WP_091663079.1

19. 3-hydroxyacyl-CoA dehydrogenase (3-oxooctanoyl-CoA) (HACD3i), EC 1.1.1.35
   (S)-3-Hydroxyoctanoyl-CoA + Nicotinamide adenine dinucleotide => 3-Oxooctanoyl-CoA + H+ + Nicotinamide adenine dinucleotide - reduced  (cytosol)
   Genes: WP_091659419.1

20. Acetyl-CoA C-acyltransferase (octanoyl-CoA) (r) (ACACT4r), EC 2.3.1.9
   Acetyl-CoA + Octanoyl-CoA (n-C8:0CoA) <=> 3-Oxodecanoyl-CoA + Coenzyme A  (cytosol)
   Genes: WP_091662848.1

21. 3-hydroxyacyl-CoA dehydrogenase (3-oxodecanoyl-CoA) (HACD4), EC 1.1.1.35
   3-Oxodecanoyl-CoA + H+ + Nicotinamide adenine dinucleotide - reduced <=> (S)-3-Hydroxydecanoyl-CoA + Nicotinamide adenine dinucleotide  (cytosol)
   Genes: WP_091658969.1 or WP_091663079.1

22. 3-hydroxyacyl-CoA dehydratase (3-hydroxydecanoyl-CoA) (ECOAH4), EC 4.2.1.74
   (S)-3-Hydroxydecanoyl-CoA <=> Trans-Dec-2-enoyl-CoA + H2O  (cytosol)
   Genes: WP_091658421.1 or WP_091658445.1 or WP_091659764.1 or WP_091659809.1 or WP_091660284.1 or WP_091660311.1

23. 3-hydroxyacyl-CoA dehydrogenase (3-oxodecanoyl-CoA) (HACD4i), EC 1.1.1.35
   (S)-3-Hydroxydecanoyl-CoA + Nicotinamide adenine dinucleotide => 3-Oxodecanoyl-CoA + H+ + Nicotinamide adenine dinucleotide - reduced  (cytosol)
   Genes: WP_091659419.1

24. Acetyl-CoA C-acyltransferase (tetradecanoyl-CoA) (r) (ACACT7r), EC 2.3.1.9
   Acetyl-CoA + Tetradecanoyl-CoA (n-C14:0CoA) <=> 3-Oxohexadecanoyl-CoA + Coenzyme A  (cytosol)
   Genes: WP_091662848.1

25. 3-hydroxyacyl-CoA dehydrogenase (3-oxohexadecanoyl-CoA) (HACD7), EC 1.1.1.35
   3-Oxohexadecanoyl-CoA + H+ + Nicotinamide adenine dinucleotide - reduced <=> (S)-3-Hydroxyhexadecanoyl-CoA + Nicotinamide adenine dinucleotide  (cytosol)
   Genes: WP_091658969.1 or WP_091663079.1

26. 3-hydroxyacyl-CoA dehydrogenase (3-oxohexadecanoyl-CoA) (HACD7i), EC 1.1.1.35
   (S)-3-Hydroxyhexadecanoyl-CoA + Nicotinamide adenine dinucleotide => 3-Oxohexadecanoyl-CoA + H+ + Nicotinamide adenine dinucleotide - reduced  (cytosol)
   Genes: WP_091659419.1

27. Acetyl-CoA acyltransferase (hexadecanoyl-CoA), (r) (ACACT8r)
   3-Oxooctadecanoyl-CoA + Coenzyme A <=> Acetyl-CoA + Palmitoyl-CoA (n-C16:0CoA)  (cytosol)

28. Acetyl-CoA carboxylase (ACCOAC), EC 6.4.1.2
   Acetyl-CoA + ATP + Bicarbonate => ADP + H+ + Malonyl-CoA + Phosphate  (cytosol)
   Genes: (WP_091660416.1 and WP_091662117.1) or (WP_091656677.1 and WP_091659961.1 and WP_091659964.1 and WP_091660411.1 and WP_091660413.1)

29. Malonyl-CoA-ACP transacylase (MCOATA), EC 2.3.1.86
   Acyl carrier protein + Malonyl-CoA <=> Coenzyme A + Malonyl-[acyl-carrier protein]  (cytosol)

30. Fatty acid biosynthesis (n-C12:0) (C120SN)
   Acetoacetyl-ACP + 14 H+ + 4 Malonyl-[acyl-carrier protein] + 10 Nicotinamide adenine dinucleotide phosphate - reduced => 4 Acyl carrier protein + 4 CO2 + Dodecanoyl-ACP (n-C12:0ACP) + 5 H2O + 10 Nicotinamide adenine dinucleotide phosphate  (cytosol)

31. Fatty acid biosynthesis (n-C14:1) (C141SN)
   Acetoacetyl-ACP + 16 H+ + 5 Malonyl-[acyl-carrier protein] + 11 Nicotinamide adenine dinucleotide phosphate - reduced => 5 Acyl carrier protein + 5 CO2 + 6 H2O + 11 Nicotinamide adenine dinucleotide phosphate + Cis-tetradec-7-enoyl-[acyl-carrier protein] (n-C14:1)  (cytosol)

32. Beta-ketoacyl-ACP synthase (KAS14), EC 2.3.1.86
   Acetyl-ACP + H+ + Malonyl-[acyl-carrier protein] => Acyl carrier protein + Acetoacetyl-ACP + CO2  (cytosol)

33. Malonyl-ACP decarboxylase (MACPD), EC 4.1.1.87
   H+ + Malonyl-[acyl-carrier protein] => Acetyl-ACP + CO2  (cytosol)
   Genes: WP_091660537.1

34. 3-hydroxyacyl-CoA dehydrogenase (3-oxododecanoyl-CoA) (HACD5), EC 1.1.1.35
   3-Oxododecanoyl-CoA + H+ + Nicotinamide adenine dinucleotide - reduced <=> (S)-3-Hydroxydodecanoyl-CoA + Nicotinamide adenine dinucleotide  (cytosol)
   Genes: WP_091658969.1 or WP_091663079.1

35. 3-hydroxyacyl-CoA dehydrogenase (3-oxododecanoyl-CoA) (HACD5i), EC 1.1.1.35
   (S)-3-Hydroxydodecanoyl-CoA + Nicotinamide adenine dinucleotide => 3-Oxododecanoyl-CoA + H+ + Nicotinamide adenine dinucleotide - reduced  (cytosol)
   Genes: WP_091659419.1

36. 3-hydroxyacyl-CoA dehydrogenase (3-oxotetradecanoyl-CoA) (HACD6), EC 1.1.1.35
   3-Oxotetradecanoyl-CoA + H+ + Nicotinamide adenine dinucleotide - reduced <=> (S)-3-Hydroxytetradecanoyl-CoA + Nicotinamide adenine dinucleotide  (cytosol)
   Genes: WP_091658969.1 or WP_091663079.1

37. 3-hydroxyacyl-CoA dehydrogenase (3-oxotetradecanoyl-CoA) (HACD6i), EC 1.1.1.35
   (S)-3-Hydroxytetradecanoyl-CoA + Nicotinamide adenine dinucleotide => 3-Oxotetradecanoyl-CoA + H+ + Nicotinamide adenine dinucleotide - reduced  (cytosol)
   Genes: WP_091659419.1

38. 3-hydroxyacyl-CoA dehydrogenase (3-oxooctadecanoyl-CoA), peroxisomal (HACD8), EC 1.1.1.35
   3-Oxooctadecanoyl-CoA + H+ + Nicotinamide adenine dinucleotide - reduced <=> (S)-3-Hydroxyoctadecanoyl-CoA + Nicotinamide adenine dinucleotide  (cytosol)
   Genes: WP_091658969.1

39. 3-hydroxyacyl-CoA dehydrogenase (3-oxooctadecanoyl-CoA) (HACD8i), EC 1.1.1.35
   (S)-3-Hydroxyoctadecanoyl-CoA + Nicotinamide adenine dinucleotide => 3-Oxooctadecanoyl-CoA + H+ + Nicotinamide adenine dinucleotide - reduced  (cytosol)
   Genes: WP_091659419.1